Pathway: Selenocompound metabolism - Bradyrhizobium barranii subsp. barranii
KEGG pathway bban00450
Organism: Bradyrhizobium barranii subsp. barranii (Prokaryotes > Bacteria > Alphaproteobacteria > Bradyrhizobium)
Projected from a reference pathway through KEGG orthologs, so not all of it need apply to this organism.
Class: Metabolism > Metabolism of other amino acids

Reactions
L-Selenocysteine => L-Alanine + Hydrogen selenide. L-Selenocysteine + Reduced acceptor <=> Hydrogen selenide + L-Alanine + Acceptor (R03599, EC 4.4.1.16). Catalysed by cysteine desulfurase / selenocysteine lyase: J4G43_024920.
Selenate => Adenylyl selenate. ATP + Selenate <=> Diphosphate + Adenylyl selenate (R04929, EC 2.7.7.4). Catalysed by bifunctional enzyme CysN/CysC: cysC (J4G43_046440); sulfate adenylyltransferase subunit 2: J4G43_046435.
L-Selenocystathionine => Selenohomocysteine. L-Selenocystathionine + H2O <=> Selenohomocysteine + Ammonia + Pyruvate (R04941, EC 4.4.1.13). Catalysed by cysteine-S-conjugate beta-lyase: metC (J4G43_025945).
Selenohomocysteine => L-Selenomethionine. Selenohomocysteine + 5-Methyltetrahydropteroyltri-L-glutamate <=> L-Selenomethionine + Tetrahydropteroyltri-L-glutamate (R09365, EC 2.1.1.13, 2.1.1.14). Catalysed by 5-methyltetrahydrofolate--homocysteine methyltransferase: metH (J4G43_046725); 5-methyltetrahydropteroyltriglutamate--homocysteine methyltransferase: J4G43_019320, J4G43_033625, metE (J4G43_043600).
L-Selenomethionine => Methaneselenol. L-Selenomethionine + H2O <=> Methaneselenol + Ammonia + 2-Oxobutanoate (R04770, EC 4.4.1.11). Catalysed by methionine-gamma-lyase: J4G43_035395, J4G43_054285.
L-Selenomethionine => Selenomethionyl-tRNA(Met). ATP + L-Selenomethionine + tRNA(Met) <=> AMP + Diphosphate + Selenomethionyl-tRNA(Met) (R04773, EC 6.1.1.10). Catalysed by methionyl-tRNA synthetase: metG (J4G43_027160), metG (J4G43_046290).
Selenate => Selenite. Selenite + H2O + Ferricytochrome c <=> Selenate + Ferrocytochrome c (R07229, EC 1.97.1.9). Catalysed by putative selenate reductase molybdopterin-binding subunit: J4G43_036835.
Selenite => Hydrogen selenide. Hydrogen selenide + 3 NADP+ + 3 H2O <=> Selenite + 3 NADPH + 5 H+ (R03596, EC 1.8.1.9). Catalysed by thioredoxin reductase (NADPH): trxB (J4G43_010690), J4G43_035250.
Methylselenic acid => Methaneselenol. 2 NADPH + 2 H+ + Methylselenic acid <=> 2 NADP+ + 2 H2O + Methaneselenol (R09372, EC 1.8.1.9). Catalysed by thioredoxin reductase (NADPH): trxB, J4G43_035250.
